Pathway: Streptomycin biosynthesis - Methanococcoides burtonii
KEGG pathway mbu00521
Organism: Methanococcoides burtonii (Prokaryotes > Archaea > Methanobacteriota > Methanococcoides)
Genes are placed on KEGG's reference pathway by orthology. The organism may not use every step.
Class: Metabolism > Biosynthesis of other secondary metabolites

[dTDP-L-Rha biosynthesis, Glc-1P => dTDP-L-Rha (module M00793, complete in this genome)]
(1) D-Glucose 1-phosphate => dTDP-glucose. dTTP + D-Glucose 1-phosphate <=> Diphosphate + dTDP-glucose (R02328, EC 2.7.7.24). Catalysed by glucose-1-phosphate thymidylyltransferase: Mbur_2230, Mbur_2236, Mbur_2344; UDP-N-acetylglucosamine diphosphorylase / glucose-1-phosphate thymidylyltransferase / UDP-N-acetylgalactosamine diphosphorylase / glucosamine-1-phosphate N-acetyltransferase / galactosamine-1-phosphate N-acetyltransferase: glmU (Mbur_2341).
(2) dTDP-glucose => dTDP-4-oxo-6-deoxy-D-glucose. dTDP-glucose <=> dTDP-4-oxo-6-deoxy-D-glucose + H2O (R06513, EC 4.2.1.46). Catalysed by dTDP-glucose 4,6-dehydratase: Mbur_2232, Mbur_2234.
(3) dTDP-4-oxo-6-deoxy-D-glucose <=> dTDP-4-dehydro-beta-L-rhamnose (R06514, EC 5.1.3.13). Catalysed by dTDP-4-dehydrorhamnose 3,5-epimerase: Mbur_2233.
(4) dTDP-4-dehydro-beta-L-rhamnose => dTDP-L-rhamnose. dTDP-L-rhamnose + NADP+ <=> dTDP-4-dehydro-beta-L-rhamnose + NADPH + H+ (R02777, EC 1.1.1.133). Catalysed by dTDP-4-dehydrorhamnose reductase: Mbur_2231.

[Further reactions]
* D-Glucose 1-phosphate <=> D-Glucose 6-phosphate (R08639, EC 5.4.2.2). Catalysed by phosphomannomutase / phosphoglucomutase: Mbur_2115.
* D-Glucose 6-phosphate <=> 1D-myo-Inositol 3-phosphate (R07324, EC 5.5.1.4). Catalysed by myo-inositol-1-phosphate synthase: Mbur_2381.
* 1D-myo-Inositol 3-phosphate => myo-Inositol. 1D-myo-Inositol 3-phosphate + H2O <=> myo-Inositol + Orthophosphate (R01187, EC 3.1.3.25). Catalysed by myo-inositol-1(or 4)-monophosphatase: Mbur_0852.

[Modules complete in this genome]
* dTDP-L-Rha biosynthesis, Glc-1P => dTDP-L-Rha (M00793)
